Organism: Triticum dicoccoides
Source: MapMan bin assignment (PLAZA 5.0)

Genes assigned to this bin (1):
- TRIDC1AG008190

MapMan bin: RNA processing > organelle machinery > pre-mRNA splicing > plastidial RNA splicing > group-II intron splicing > splicing factor (WSL4)
Identifier: 16.11.4.1.1.11
Parent bin: RNA processing > organelle machinery > pre-mRNA splicing > plastidial RNA splicing > group-II intron splicing
